RNA biosynthesis > RNA polymerase III-dependent transcription > TFIIIe transcription factor complex > component RPC82
Ananas comosus, MapMan bin assignment (PLAZA 5.0)

Identifier: 15.4.5.1
Parent bin: RNA biosynthesis > RNA polymerase III-dependent transcription > TFIIIe transcription factor complex

Genes assigned to this bin (1):
- Aco020437
